Organism: Aspergillus sclerotialis. Proteins placed by automatic annotation (unreviewed entries).

Member: acyl-CoA oxidase (EC 1.3.3.6). Genes: PHISCL_00792 (A0A3A2ZVX5)
  a 2,3-saturated acyl-CoA + O2 = a (2E)-enoyl-CoA + H2O2 [RHEA:38959]

Pathway: peroxisomal fatty acid beta-oxidation (lipid metabolism) in Aspergillus sclerotialis.
